Clusters of the STRING functional association network
Organism: Zea mays

Mixed, incl. Domain present in VPS9, and Endocytic vesicle: A0A1D6J0G9, AY110141, B4F7V6_MAIZE, Pco080814(165), B4FAE1_MAIZE, B4FML3_MAIZE
Mixed, incl. Regulation of protein geranylgeranylation, and Rab3GAP catalytic subunit: A0A1D6GPW0, A0A1D6H915, A0A1D6HA60, LOC100272859, A0A1D6ICN2, A0A1D6KU62, A0A1D6L9X8, LOC103639262, A0A1D6Q4C1, A0A1D6QLF1, K7VC73_MAIZE
Mixed, incl. Rab3GAP catalytic subunit, and Regulation of protein geranylgeranylation: A0A1D6GPW0, A0A1D6HA60, LOC100272859, A0A1D6ICN2, A0A1D6QLF1
Rab GDI protein, and ABC transporter C family, six-transmembrane helical domain 2: A0A1D6ENE6, A0A1D6FQ35, A0A1D6KIR4, LOC103651540, A0A1D6NV16, A0A1D6P1I0
Mixed, incl. AN1-like Zinc finger, and VPS9 domain: A0A1D6E914, A0A1D6EGZ5, A0A1D6EHY0, A0A1D6F531, A0A1D6L794, A0A1D6LCZ8, A0A1D6LSZ2, A0A1D6M2T8, A0A1D6P4W8, A0A1D6PBY2, Umc1987a, Pco143261(678), B4FJ70_MAIZE, Umc2234, B6UIJ0_MAIZE, C0PF03_MAIZE, K7TNZ1_MAIZE, K7VQM2_MAIZE
Mixed, incl. AN1-like Zinc finger, and Wax synthase, Magnoliopsida: A0A1D6E914, A0A1D6EHY0, A0A1D6F531, A0A1D6L794, A0A1D6LSZ2, A0A1D6M2T8, A0A1D6P4W8, A0A1D6PBY2, Umc1987a, Umc2234, C0PF03_MAIZE, K7VQM2_MAIZE
A20-like zinc finger, and Wax synthase, Magnoliopsida: A0A1D6LSZ2, A0A1D6M2T8, Umc1987a, Umc2234, K7VQM2_MAIZE
HOPS complex, and CNH domain: A0A1D6DTN8, A0A1D6EI98, A0A1D6FTA4, Si486029c04, A0A1D6G106, A0A1D6G3A9, A0A1D6GQ99, LOC100193154, A0A1D6HQL6, A0A1D6HUD0, A0A1D6IDC7, A0A1D6IY07, LOC100217064, A0A1D6K8U9, A0A1D6KQQ9, LOC100275187, A0A1D6LIJ2, A0A1D6M2Q9, A0A1D6M779, A0A1D6MZZ0, A0A1D6N6M7, A0A1D6Q1A2
HOPS complex, and CNH domain: A0A1D6DTN8, Si486029c04, A0A1D6G106, A0A1D6GQ99, LOC100193154, A0A1D6HQL6, A0A1D6IDC7, A0A1D6IY07, LOC100217064, A0A1D6K8U9, LOC100275187, A0A1D6LIJ2, A0A1D6M2Q9, A0A1D6M779, A0A1D6MZZ0, A0A1D6N6M7, A0A1D6Q1A2
HOPS complex: A0A1D6DTN8, Si486029c04, A0A1D6G106, LOC100193154, A0A1D6HQL6, A0A1D6IY07, LOC100217064, LOC100275187, A0A1D6LIJ2, A0A1D6M779
HOPS complex: Si486029c04, A0A1D6G106, LOC100193154, A0A1D6IY07, LOC100217064
Mixed, incl. rRNA biogenesis protein RRP36, and Endonucleolytic cleavage in 5-ETS of tricistronic rRNA transcript (SSU-rRNA, 5.8S rRNA, LSU-rRNA): A0A1D6ETC9, LOC103648038, A0A1D6HZ71, A0A1D6IKL4, A0A1D6NDR6, A0A1D6Q6E5, A0A1R3QFZ8, B4FC44_MAIZE, K7TM55_MAIZE, K7VHT4_MAIZE
Mixed, incl. Cellular response to biotic stimulus, and Cyclin/Cyclin-like subunit Ssn8: WRKY59, MYB77, LOC103646543, A0A1D6ES13, A0A1D6F6Q8, LOC103634873, A0A1D6FYR6, A0A1D6GPP4, A0A1D6GQP7, LOC103627203, A0A1D6HEM2, A0A1D6HZR0, A0A1D6HZR2, A0A1D6KTS1, A0A1D6KVT5, A0A1D6KVT8, A0A1D6MF59, A0A1D6N2I8, A0A1D6NLM5, A0A1D6Q2A0, B6TN41_MAIZE, K7UNB8_MAIZE
Mixed, incl. Endonucleolytic cleavage in 5-ETS of tricistronic rRNA transcript (SSU-rRNA, 5.8S rRNA, LSU-rRNA), and rRNA transcription: LOC103648038, A0A1D6HZ71, A0A1D6IKL4, B4FC44_MAIZE, K7TM55_MAIZE
Mixed, incl. Positive regulation of unidimensional cell growth, and Cellular response to molecule of bacterial origin: WRKY59, LOC103646543, A0A1D6ES13, LOC103634873, A0A1D6FYR6, A0A1D6HEM2, A0A1D6MF59, A0A1D6N2I8, A0A1D6NLM5, A0A1D6Q2A0, K7UNB8_MAIZE
Mixed, incl. Positive regulation of unidimensional cell growth, and RNA polymerase, N-terminal: WRKY59, A0A1D6FYR6, A0A1D6HEM2, A0A1D6MF59, A0A1D6N2I8
Cyclin/Cyclin-like subunit Ssn8, and Detection of hormone stimulus: MYB77, A0A1D6GQP7, A0A1D6HZR0, A0A1D6KTS1, A0A1D6KVT8
Mixed, incl. Long-chain fatty acid transporter activity, and Probable zinc-ribbon domain: IDP592, IDP359, IDP1433, Umc2302, IDP88
Exocyst: A0A1D6DSN3, A0A1D6EB29, LOC100191486, LOC103647462, A0A1D6F651, LOC100279764, IDP1638, LOC100304328, LOC103626750, LOC103628856, A0A1D6HQG1, LOC103632095, LOC103632814, A0A1D6IGV2, Pco133868b, A0A1D6ITF2, A0A1D6ITF7, A0A1D6IXW4, A0A1D6J6X2, A0A1D6KAA1, LOC103642911, A0A1D6KLY4, A0A1D6L673, A0A1D6LF14, A0A1D6LKK5, A0A1D6M6D6, A0A1D6MF09, A0A1D6MLY0, A0A1D6MST0, LOC100285371, A0A1D6MUI8, IDP227, LOC103650663, A0A1D6N2W6, A0A1D6N2X1, A0A1D6N817, A0A1D6N934, A0A1D6NAY1, A0A1D6PS75, A0A1D6PS76, A0A1D6Q1R3, A0A1D6Q4J5, A0A1D6QEG8, A0A1D6QEH2, LOC100281424, A0A1D6QLY6, LOC103654640, B6T6K0_MAIZE, B7ZXW1_MAIZE, Si683003e02, K7TEX3_MAIZE, K7TIY2_MAIZE, K7TZ89_MAIZE, AY109920, K7U5R7_MAIZE, K7VC94_MAIZE, K7VHL0_MAIZE, Cl7841_1, K7W203_MAIZE, rth1
Exocyst: A0A1D6DSN3, A0A1D6EB29, LOC100191486, LOC103647462, A0A1D6F651, LOC100279764, IDP1638, LOC100304328, LOC103626750, LOC103628856, A0A1D6HQG1, LOC103632095, LOC103632814, A0A1D6IGV2, Pco133868b, A0A1D6ITF2, A0A1D6ITF7, A0A1D6IXW4, A0A1D6J6X2, A0A1D6KAA1, LOC103642911, A0A1D6KLY4, A0A1D6L673, A0A1D6LF14, A0A1D6LKK5, A0A1D6M6D6, A0A1D6MF09, A0A1D6MLY0, A0A1D6MST0, LOC100285371, A0A1D6MUI8, LOC103650663, A0A1D6N2X1, A0A1D6N817, A0A1D6N934, A0A1D6NAY1, A0A1D6PS75, A0A1D6PS76, A0A1D6Q1R3, A0A1D6Q4J5, A0A1D6QEG8, A0A1D6QEH2, LOC100281424, A0A1D6QLY6, LOC103654640, B7ZXW1_MAIZE, Si683003e02, K7TEX3_MAIZE, AY109920, K7U5R7_MAIZE, K7VC94_MAIZE, K7VHL0_MAIZE, Cl7841_1, K7W203_MAIZE, rth1
Exocyst: A0A1D6DSN3, A0A1D6EB29, LOC100191486, A0A1D6F651, LOC100279764, IDP1638, LOC100304328, LOC103628856, A0A1D6HQG1, LOC103632095, LOC103632814, A0A1D6IGV2, Pco133868b, A0A1D6ITF2, A0A1D6ITF7, A0A1D6IXW4, A0A1D6J6X2, A0A1D6KAA1, LOC103642911, A0A1D6KLY4, A0A1D6L673, A0A1D6LF14, A0A1D6LKK5, A0A1D6M6D6, A0A1D6MF09, A0A1D6MLY0, LOC100285371, A0A1D6MUI8, LOC103650663, A0A1D6N2X1, A0A1D6N817, A0A1D6N934, A0A1D6NAY1, A0A1D6PS75, A0A1D6PS76, A0A1D6Q4J5, A0A1D6QEG8, A0A1D6QEH2, LOC100281424, A0A1D6QLY6, LOC103654640, B7ZXW1_MAIZE, Si683003e02, K7TEX3_MAIZE, AY109920, K7VC94_MAIZE, K7VHL0_MAIZE, Cl7841_1, K7W203_MAIZE, rth1
Exocyst: A0A1D6DSN3, A0A1D6EB29, LOC100191486, A0A1D6F651, LOC100279764, IDP1638, LOC103628856, A0A1D6HQG1, LOC103632095, A0A1D6IGV2, Pco133868b, A0A1D6ITF2, A0A1D6ITF7, A0A1D6IXW4, A0A1D6J6X2, A0A1D6KAA1, LOC103642911, A0A1D6KLY4, A0A1D6L673, A0A1D6LF14, A0A1D6LKK5, A0A1D6M6D6, A0A1D6MF09, A0A1D6MLY0, LOC100285371, A0A1D6MUI8, LOC103650663, A0A1D6N2X1, A0A1D6N817, A0A1D6N934, A0A1D6NAY1, A0A1D6PS75, A0A1D6PS76, A0A1D6Q4J5, A0A1D6QEG8, A0A1D6QEH2, LOC100281424, A0A1D6QLY6, LOC103654640, Si683003e02, K7TEX3_MAIZE, K7VC94_MAIZE, K7VHL0_MAIZE, Cl7841_1, rth1
Exocyst: A0A1D6DSN3, A0A1D6EB29, LOC100191486, A0A1D6F651, LOC100279764, IDP1638, LOC103628856, A0A1D6HQG1, LOC103632095, A0A1D6IGV2, Pco133868b, A0A1D6ITF2, A0A1D6ITF7, A0A1D6IXW4, A0A1D6J6X2, A0A1D6KAA1, A0A1D6KLY4, A0A1D6L673, A0A1D6LF14, A0A1D6LKK5, A0A1D6M6D6, A0A1D6MF09, A0A1D6MLY0, LOC100285371, A0A1D6MUI8, A0A1D6N817, A0A1D6N934, A0A1D6NAY1, A0A1D6PS75, A0A1D6PS76, A0A1D6Q4J5, A0A1D6QEG8, A0A1D6QEH2, LOC100281424, A0A1D6QLY6, Si683003e02, K7VC94_MAIZE, K7VHL0_MAIZE, Cl7841_1, rth1
Exocyst: A0A1D6EB29, A0A1D6F651, LOC100279764, IDP1638, LOC103628856, LOC103632095, A0A1D6IGV2, Pco133868b, A0A1D6ITF2, A0A1D6IXW4, A0A1D6J6X2, A0A1D6KAA1, A0A1D6KLY4, A0A1D6L673, A0A1D6LF14, A0A1D6LKK5, A0A1D6M6D6, A0A1D6MF09, A0A1D6MLY0, LOC100285371, A0A1D6MUI8, A0A1D6N934, A0A1D6NAY1, A0A1D6PS75, A0A1D6PS76, A0A1D6Q4J5, A0A1D6QEG8, A0A1D6QEH2, LOC100281424, A0A1D6QLY6, Si683003e02, K7VC94_MAIZE, K7VHL0_MAIZE, Cl7841_1, rth1
Golgi to plasma membrane transport: A0A1D6EB29, A0A1D6F651, LOC100279764, IDP1638, LOC103628856, LOC103632095, A0A1D6IGV2, Pco133868b, A0A1D6IXW4, A0A1D6J6X2, A0A1D6KLY4, A0A1D6L673, A0A1D6LF14, A0A1D6LKK5, A0A1D6MF09, A0A1D6MLY0, LOC100285371, A0A1D6MUI8, A0A1D6N934, A0A1D6NAY1, A0A1D6PS75, A0A1D6PS76, A0A1D6QEG8, A0A1D6QEH2, A0A1D6QLY6, Si683003e02, K7VC94_MAIZE, K7VHL0_MAIZE, Cl7841_1, rth1
Golgi to plasma membrane transport: A0A1D6EB29, LOC100279764, IDP1638, LOC103628856, A0A1D6IGV2, Pco133868b, A0A1D6J6X2, A0A1D6LF14, A0A1D6LKK5, A0A1D6MF09, LOC100285371, A0A1D6MUI8, A0A1D6N934, A0A1D6NAY1, A0A1D6PS75, A0A1D6PS76, A0A1D6QEH2, Si683003e02, K7VC94_MAIZE, K7VHL0_MAIZE, rth1
Extracellular vesicle, and Exocyst complex component Sec5: A0A1D6EB29, LOC100279764, LOC103628856, A0A1D6IGV2, Pco133868b, A0A1D6J6X2, A0A1D6LF14, A0A1D6MF09, LOC100285371, A0A1D6MUI8, A0A1D6PS75, A0A1D6PS76, A0A1D6QEH2, K7VC94_MAIZE, rth1
Extracellular vesicle, and Exocyst complex component Sec5: A0A1D6EB29, LOC100279764, Pco133868b, A0A1D6LF14, A0A1D6MF09, LOC100285371, A0A1D6MUI8, A0A1D6PS75, A0A1D6PS76, A0A1D6QEH2
Extracellular vesicle, and Exocyst complex component Sec3: Pco133868b, A0A1D6MF09, A0A1D6MUI8, A0A1D6PS76, A0A1D6QEH2
Mixed, incl. Exocyst complex component Sec3, and Exocyst complex component Sec6: LOC103628856, A0A1D6IGV2, A0A1D6J6X2, K7VC94_MAIZE, rth1
Mixed, incl. Exocyst localization, and Exocyst component 84 C-terminal: A0A1D6F651, A0A1D6KLY4, A0A1D6L673, A0A1D6MLY0, A0A1D6QEG8
Mixed, incl. Hypoxanthine transport, and Retromer, cargo-selective complex: LOC100279038, LOC100384540, LOC103645185, A0A1D6QJJ2, C4J684_MAIZE
Mixed, incl. Exo70 exocyst complex subunit, and Regulatory protein NPR: A0A1D6EDB9, A0A1D6F2A4, LOC103648229, A0A1D6GKM9, A0A1D6HQB8, A0A1D6HRL2, A0A1D6JBQ2, A0A1D6KJE5, LOC118473134, A0A1D6LCY0, A0A1D6MM98, A0A1D6PN26, A0A1D6PNC4, A0A1D6PRK0, A0A1D6QKX5, A0A1X7YHN2, A0A1X7YII0, C0HFL2_MAIZE, C0P4C6_MAIZE, K7W0U9_MAIZE, wip1
Exo70 exocyst complex subunit, and NB-ARC: A0A1D6EDB9, LOC103648229, A0A1D6HRL2, A0A1D6JBQ2, A0A1D6KJE5, A0A1D6PRK0, A0A1D6QKX5, A0A1X7YHN2, C0HFL2_MAIZE, C0P4C6_MAIZE, K7W0U9_MAIZE
Mixed, incl. Exocyst complex component Exo70, and NB-ARC: A0A1D6EDB9, A0A1D6JBQ2, A0A1D6KJE5, A0A1D6PRK0, C0HFL2_MAIZE, K7W0U9_MAIZE
Mixed, incl. Regulatory protein NPR, and Bowman-Birk type wound-induced proteinase inhibitor WIP1: A0A1D6F2A4, A0A1D6GKM9, A0A1D6HQB8, A0A1D6LCY0, A0A1D6MM98, A0A1D6PNC4, wip1
Mixed, incl. Pumilio homology domain, and Cell adhesion: A0A1D6JSI5, A0A1D6L355, B4FD73_MAIZE, ARF31, B6TZ69_MAIZE
BAR domain of APPL family, and ArfGAP ACAP1/2/3-like: A0A1D6EEN2, A0A1D6GZR6, A0A1D6HBB5, A0A1D6KIZ3, A0A1D6PMS2
Beta-glucuronosyltransferase GlcAT14A/B/C, and Sulfite oxidase activity: Pco120288, A0A1D6KJV9, B6ST68_MAIZE, B6TXL0_MAIZE, K7VPN2_MAIZE
AP-type membrane coat adaptor complex, and Eps15 homology domain: A0A1D6E563, A0A1D6ENM3, A0A1D6FDZ5, Pco149758, A0A1D6G6A5, A0A1D6GG67, Pco108452, A0A1D6H368, A0A1D6HGI4, A0A1D6HL69, A0A1D6I867, A0A1D6IJX2, Pco107491b, A0A1D6J847, A0A1D6JC44, Cl584_1b, A0A1D6JMN9, A0A1D6K3D9, LOC100272722, A0A1D6KEQ6, LOC100277273, A0A1D6KPH9, A0A1D6L6Q4, LOC103644241, Umc1538a, A0A1D6LL31, A0A1D6LLN3, Cl35188_1a, A0A1D6LUR9, A0A1D6MY50, A0A1D6N3A1, A0A1D6NDF5, A0A1D6NI64, A0A1D6PJG6, A0A1D6PL97, A0A1D6Q250, A0A1D6QGI2, A0A1R3LZA7, AY111142, B4FD40_MAIZE, Si603009c10, B4FQ20_MAIZE, Pco091249(431), Pco080381, B6T4C5_MAIZE, CAS_MAIZE, C0HEB4_MAIZE, C0PFY3_MAIZE, C0PHP0_MAIZE, C0PPF5_MAIZE, C4IZU7_MAIZE, K7U510_MAIZE, K7VAA4_MAIZE, K7WDG3_MAIZE, AP-17
